Phenylacetate degradation in Pandoraea aquatica

Class: Aromatic compound metabolism. Proteins placed by automatic annotation (unreviewed entries).

Member: phenylacetate--CoA ligase (EC 6.2.1.30). Genes: PAQ31011_05293 (A0A5E4ZCL1)
  2-phenylacetate + ATP + CoA = phenylacetyl-CoA + AMP + diphosphate [RHEA:20956]
